AGORA2 Alistipes onderdonkii ERR1204041: Plant polysaccharide degradation
Organism: Alistipes onderdonkii ERR1204041
5 reactions and 3 genes.

1. arabinotriose arabinosidase, periplasmatic
   Arabinotriose + 2 H2O → 3 L-arabinose  (periplasm)

2. a-galactosidase (melibiose), EC 3.2.1.22
   H2O + Melibiose → D-Galactose + D-glucose  (cytosol)
   Genes: ERR1204041.contigs.RAST.CDS.201 or ERR1204041.contigs.RAST.CDS.2492 or ERR1204041.contigs.RAST.CDS.1604

3. a-galactosidase (stachyose), EC 3.2.1.22
   H2O + Stachyose ⇌ D-Galactose + Raffinose  (cytosol)
   Genes: ERR1204041.contigs.RAST.CDS.1604 or ERR1204041.contigs.RAST.CDS.201 or ERR1204041.contigs.RAST.CDS.2492

4. Raffinose galactohydrolase, EC 3.2.1.22
   H2O + Raffinose → D-Galactose + Sucrose  (cytosol)
   Genes: ERR1204041.contigs.RAST.CDS.201 or ERR1204041.contigs.RAST.CDS.2492 or ERR1204041.contigs.RAST.CDS.1604

5. sucrose hydrolyzing enzyme, EC 3.2.1.26
   H2O + Sucrose → D-Fructose + D-glucose  (cytosol)

Genes: ERR1204041.contigs.RAST.CDS.201, ERR1204041.contigs.RAST.CDS.2492, ERR1204041.contigs.RAST.CDS.1604